Ubiquinone biosynthesis in Nitrosomonas oligotropha

Class: Cofactor biosynthesis. Proteins placed by automatic annotation (unreviewed entries).

Member: chorismate lyase (EC 4.1.3.40). Genes: ubiC (SAMN05216333_11558, A0A1H8RSC7)
  chorismate = 4-hydroxybenzoate + pyruvate [RHEA:16505]
Member: 4-hydroxybenzoate polyprenyltransferase (EC 2.5.1.39). Genes: ubiA (SAMN05216333_11557, A0A1H8RSQ4)
  all-trans-octaprenyl diphosphate + 4-hydroxybenzoate = 4-hydroxy-3-(all-trans-octaprenyl)benzoate + diphosphate [RHEA:27782]
Member: 2-methoxy-6-polyprenyl-1,4-benzoquinol methylase (EC 2.1.1.201); demethylmenaquinone methyltransferase (EC 2.1.1.163). Genes: ubiE (SAMN05216333_11456, A0A1H8RI54)
  a 2-methoxy-6-(all-trans-polyprenyl)benzene-1,4-diol + S-adenosyl-L-methionine = a 5-methoxy-2-methyl-3-(all-trans-polyprenyl)benzene-1,4-diol + S-adenosyl-L-homocysteine + H(+) [RHEA:28286]
  a 2-demethylmenaquinol + S-adenosyl-L-methionine = a menaquinol + S-adenosyl-L-homocysteine + H(+) [RHEA:42640]
Member: 4-hydroxy-3-polyprenylbenzoate decarboxylase (EC 4.1.1.98). Genes: ubiD (SAMN05216333_11556, A0A1H8RRS3)
  a 4-hydroxy-3-(all-trans-polyprenyl)benzoate + H(+) = a 2-(all-trans-polyprenyl)phenol + CO2 [RHEA:41680]
Member: 3-demethylubiquinol 3-O-methyltransferase (EC 2.1.1.64); 2-polyprenyl-6-hydroxyphenol methylase (EC 2.1.1.222). Genes: ubiG (SAMN05216333_1403, A0A1H8UTC9)
  a 3-demethylubiquinol + S-adenosyl-L-methionine = a ubiquinol + S-adenosyl-L-homocysteine + H(+) [RHEA:44380]
  a 3-(all-trans-polyprenyl)benzene-1,2-diol + S-adenosyl-L-methionine = a 2-methoxy-6-(all-trans-polyprenyl)phenol + S-adenosyl-L-homocysteine + H(+) [RHEA:31411]
Member: 3-demethoxyubiquinol 3-hydroxylase (EC 1.14.99.60). Genes: coq7 (SAMN05216333_10382, A0A1H8L786)
  a 5-methoxy-2-methyl-3-(all-trans-polyprenyl)benzene-1,4-diol + AH2 + O2 = a 3-demethylubiquinol + A + H2O [RHEA:50908]
Other members. Genes: ubiK (SAMN05216333_102108, A0A1H8KFY5), SAMN05216333_10590 (A0A1H8MGV0), SAMN05216333_1084 (A0A1H8NPW1), SAMN05216333_12810 (A0A1H8TW24)
